Lysine biosynthesis - Ligilactobacillus salivarius CECT 5713
KEGG pathway lsi00300
Organism: Ligilactobacillus salivarius CECT 5713 (Prokaryotes > Bacteria > Bacilli > Ligilactobacillus)
The steps and any description are KEGG's general ones. This genome's genes are matched to them by orthology.
Class: Metabolism > Amino acid metabolism

## Lysine biosynthesis, acetyl-DAP pathway, aspartate => lysine (module M00525, complete in this genome)
(1) L-Aspartate => 4-Phospho-L-aspartate. ATP + L-Aspartate <=> ADP + 4-Phospho-L-aspartate (R00480, EC 2.7.2.4). Catalysed by aspartate kinase: lysC (HN6_00872).
(2) 4-Phospho-L-aspartate => L-Aspartate 4-semialdehyde. L-Aspartate 4-semialdehyde + Orthophosphate + NADP+ <=> 4-Phospho-L-aspartate + NADPH + H+ (R02291, EC 1.2.1.11). Catalysed by aspartate-semialdehyde dehydrogenase: asd (HN6_00260).
(3) L-Aspartate 4-semialdehyde => (2S,4S)-4-Hydroxy-2,3,4,5-tetrahydrodipicolinate. L-Aspartate 4-semialdehyde + Pyruvate <=> (2S,4S)-4-Hydroxy-2,3,4,5-tetrahydrodipicolinate + H2O (R10147, EC 4.3.3.7). Catalysed by 4-hydroxy-tetrahydrodipicolinate synthase: dapA (HN6_00563).
(4) (2S,4S)-4-Hydroxy-2,3,4,5-tetrahydrodipicolinate => 2,3,4,5-Tetrahydrodipicolinate. 2,3,4,5-Tetrahydrodipicolinate + NAD+ + H2O <=> (2S,4S)-4-Hydroxy-2,3,4,5-tetrahydrodipicolinate + NADH + H+ (R04198, EC 1.17.1.8). Catalysed by 4-hydroxy-tetrahydrodipicolinate reductase: dapB (HN6_00619). Alternatively: 2,3,4,5-Tetrahydrodipicolinate + NADP+ + H2O <=> (2S,4S)-4-Hydroxy-2,3,4,5-tetrahydrodipicolinate + NADPH + H+ (R04199, EC 1.17.1.8). Catalysed by 4-hydroxy-tetrahydrodipicolinate reductase: dapB.
(5) 2,3,4,5-Tetrahydrodipicolinate => N-Acetyl-L-2-amino-6-oxopimelate. 2,3,4,5-Tetrahydrodipicolinate + Acetyl-CoA + H2O <=> N-Acetyl-L-2-amino-6-oxopimelate + CoA (R04364, EC 2.3.1.89). Catalysed by tetrahydrodipicolinate N-acetyltransferase: HN6_00434.
(6) N-Acetyl-L-2-amino-6-oxopimelate => N6-Acetyl-LL-2,6-diaminoheptanedioate. N6-Acetyl-LL-2,6-diaminoheptanedioate + 2-Oxoglutarate <=> N-Acetyl-L-2-amino-6-oxopimelate + L-Glutamate (R04467, EC 2.6.1.-). Catalysed by aminotransferase: araT (HN6_00255), araT (HN6_00692).
(7) N6-Acetyl-LL-2,6-diaminoheptanedioate <=> LL-2,6-Diaminoheptanedioate. N6-Acetyl-LL-2,6-diaminoheptanedioate + H2O <=> Acetate + LL-2,6-Diaminoheptanedioate (R02733, EC 3.5.1.47). Catalysed by N-acetyldiaminopimelate deacetylase: HN6_00435.
(8) LL-2,6-Diaminoheptanedioate <=> meso-2,6-Diaminoheptanedioate (R02735, EC 5.1.1.7). Catalysed by diaminopimelate epimerase: dapF (HN6_00710).
(9) meso-2,6-Diaminoheptanedioate => L-Lysine. meso-2,6-Diaminoheptanedioate <=> L-Lysine + CO2 (R00451, EC 4.1.1.20). Catalysed by diaminopimelate decarboxylase: lysA (HN6_00829).

## Further reactions
* N-Succinyl-LL-2,6-diaminoheptanedioate => LL-2,6-Diaminoheptanedioate. N-Succinyl-LL-2,6-diaminoheptanedioate + H2O <=> Succinate + LL-2,6-Diaminoheptanedioate (R02734, EC 3.5.1.18). Catalysed by succinyl-diaminopimelate desuccinylase: HN6_00113, HN6_01223.
* meso-2,6-Diaminoheptanedioate => UDP-N-acetylmuramoyl-L-alanyl-gamma-D-glutamyl-meso-2,6-diaminopimelate. ATP + UDP-N-acetylmuramoyl-L-alanyl-D-glutamate + meso-2,6-Diaminoheptanedioate <=> ADP + Orthophosphate + UDP-N-acetylmuramoyl-L-alanyl-gamma-D-glutamyl-meso-2,6-diaminopimelate (R02788, EC 6.3.2.13). Catalysed by UDP-N-acetylmuramoyl-L-alanyl-D-glutamate--2,6-diaminopimelate ligase: murE (HN6_00012).
* UDP-N-acetylmuramoyl-L-alanyl-gamma-D-glutamyl-meso-2,6-diaminopimelate => UDP-N-acetylmuramoyl-L-alanyl-D-glutamyl-6-carboxy-L-lysyl-D-alanyl-D-alanine. ATP + UDP-N-acetylmuramoyl-L-alanyl-gamma-D-glutamyl-meso-2,6-diaminopimelate + D-Alanyl-D-alanine <=> ADP + Orthophosphate + UDP-N-acetylmuramoyl-L-alanyl-D-glutamyl-6-carboxy-L-lysyl-D-alanyl-D-alanine (R04617, EC 6.3.2.10). Catalysed by UDP-N-acetylmuramoyl-tripeptide--D-alanyl-D-alanine ligase: murF (HN6_00295).
* L-Homoserine <=> L-Aspartate 4-semialdehyde. L-Homoserine + NAD+ <=> L-Aspartate 4-semialdehyde + NADH + H+ (R01773, EC 1.1.1.3). Catalysed by homoserine dehydrogenase: thrA (HN6_01266).
* L-Homoserine <=> L-Aspartate 4-semialdehyde. L-Homoserine + NADP+ <=> L-Aspartate 4-semialdehyde + NADPH + H+ (R01775, EC 1.1.1.3). Catalysed by homoserine dehydrogenase: thrA.

## Compounds on the reference map, across all species
Acetyl-CoA; 2-Oxoglutarate; L-Lysine; L-Aspartate; L-Homoserine; 2-Oxoadipate; L-Aspartate 4-semialdehyde; N6-(L-1,3-Dicarboxypropyl)-L-lysine; LL-2,6-Diaminoheptanedioate; meso-2,6-Diaminoheptanedioate; L-2-Aminoadipate; (R)-2-Hydroxybutane-1,2,4-tricarboxylate; 4-Phospho-L-aspartate; L-2-Amino-6-oxoheptanedioate; 2,3,4,5-Tetrahydrodipicolinate; (Z)-But-1-ene-1,2,4-tricarboxylate; L-2-Aminoadipate 6-semialdehyde; N6-Acetyl-LL-2,6-diaminoheptanedioate; N-Succinyl-LL-2,6-diaminoheptanedioate; N-Succinyl-2-L-amino-6-oxoheptanedioate; UDP-N-acetylmuramoyl-L-alanyl-gamma-D-glutamyl-meso-2,6-diaminopimelate; UDP-N-acetylmuramoyl-L-alanyl-D-glutamyl-6-carboxy-L-lysyl-D-alanyl-D-alanine; alpha-Aminoadipoyl-S-acyl enzyme; N-Acetyl-L-2-amino-6-oxopimelate; L-2-Aminoadipate adenylate; Homoisocitrate; L-Pyrrolysine; LysW-gamma-L-alpha-aminoadipate; LysW-gamma-L-alpha-aminoadipyl 6-phosphate; LysW-gamma-L-alpha-aminoadipate 6-semialdehyde; LysW-gamma-L-lysine; (2S,4S)-4-Hydroxy-2,3,4,5-tetrahydrodipicolinate; (2R,3R)-3-Methylornithine; (2R,3R)-3-Methylornithinyl-N6-lysine; (2R,3R)-3-Methylglutamyl-5-semialdehyde-N6-lysine

## Modules complete in this genome
* Lysine biosynthesis, acetyl-DAP pathway, aspartate => lysine (M00525)

## Related pathways
* Glycolysis / Gluconeogenesis; Citrate cycle (TCA cycle); Alanine, aspartate and glutamate metabolism; Glycine, serine and threonine metabolism; Lysine degradation; Peptidoglycan biosynthesis; Pyruvate metabolism
